A KEGG organism pathway
Organism: Petrimonas sp. IBARAKI (Prokaryotes > Bacteria > Bacteroidota > Petrimonas)
Projected from a reference pathway through KEGG orthologs, so not all of it need apply to this organism.
Only part of this genome's gene assignments is listed here.

[Reactions]
1-Acyl-sn-glycerol 3-phosphate => Phosphatidate. Phosphatidate + CoA <=> 1-Acyl-sn-glycerol 3-phosphate + Acyl-CoA (R02241, EC 2.3.1.51). Catalysed by 1-acyl-sn-glycerol-3-phosphate acyltransferase: PEIBARAKI_5447.
1,2-Diacyl-sn-glycerol => Phosphatidate. ATP + 1,2-Diacyl-sn-glycerol <=> ADP + Phosphatidate (R02240, EC 2.7.1.107). Catalysed by diacylglycerol kinase (ATP): PEIBARAKI_5753.
D-Glycerate => 2-Phospho-D-glycerate. D-Glycerate + ATP <=> 2-Phospho-D-glycerate + ADP (R08572, EC 2.7.1.165). Catalysed by glycerate 2-kinase: PEIBARAKI_5035.

Name of this pathway: Glycerolipid metabolism - Petrimonas sp. IBARAKI
KEGG pathway pet00561
Class: Metabolism > Lipid metabolism
